One subsystem of EMBL GEMs Filomicrobium insigne CGMCC 1 6497, a genome-scale metabolic model of Filomicrobium insigne CGMCC 1 6497: 28 reactions and 28 genes.
The model file names no subsystems; reactions are grouped by the subsystem or pathway that their identifiers have in BiGG, VMH, KEGG or MetaCyc, so a group may be only a fragment of its pathway.

1. 2 Phosphoglycolate transport inout via proton symport
   H+ [extracellular space] + 2-Phosphoglycolate [extracellular space] ⇌ 2-Phosphoglycolate [cytosol] + H+ [cytosol]

2. 4-hydroxy-L-threonine transport
   4-Hydroxy-L-threonine [extracellular space] ⇌ 4-Hydroxy-L-threonine [periplasm]
   Genes: WP_090228485.1

3. Adenosine transport in via proton symport
   Adenosine [extracellular space] + H+ [extracellular space] → Adenosine [cytosol] + H+ [cytosol]

4. Cadminum transport out via antiport
   Cadmium [cytosol] + H+ [extracellular space] + Potassium [extracellular space] → H+ [cytosol] + Potassium [cytosol] + Cadmium [extracellular space]

5. Choline sulfate transport in via ABC system
   ATP [cytosol] + H2O [cytosol] + Choline sulfate [extracellular space] → ADP [cytosol] + H+ [cytosol] + Phosphate [cytosol] + Choline sulfate [cytosol]

6. Citrate transport in via Ni complex
   Citrate [extracellular space] + H+ [extracellular space] + Nickel [extracellular space] → Citrate [cytosol] + H+ [cytosol] + Nickel [cytosol]

7. Copper export via ATPase, EC 3.6.3.4
   ATP [cytosol] + Cu2+ [cytosol] + H2O [cytosol] → ADP [cytosol] + H+ [cytosol] + Phosphate [cytosol] + Cu2+ [extracellular space]
   Genes: WP_090230712.1

8. Dodecanoate transport via proton symport
   Dodecanoate (n-C12:0) [periplasm] + H+ [periplasm] → Dodecanoate (n-C12:0) [cytosol] + H+ [cytosol]
   Genes: WP_046480671.1

9. 1-deoxy-d-xyluose transport
   1-deoxy-D-xylulose [extracellular space] ⇌ 1-deoxy-D-xylulose [periplasm]
   Genes: WP_090228485.1

10. Iron (III) transport via ABC system, EC 3.6.3.30
   ATP [cytosol] + H2O [cytosol] + Fe3+ [extracellular space] → ADP [cytosol] + Fe3+ [cytosol] + H+ [cytosol] + Phosphate [cytosol]
   Genes: (WP_046478162.1 and WP_082101128.1 and WP_090225991.1) or (WP_046478162.1 and WP_082101128.1 and WP_090229010.1) or (WP_082101128.1 and WP_090225991.1 and WP_090226176.1) or (WP_082101128.1 and WP_090225991.1 and WP_090229439.1) or (WP_082101128.1 and WP_090226176.1 and WP_090229010.1) or (WP_082101128.1 and WP_090229010.1 and WP_090229439.1)

11. Iron  III  dicitrate transport via ABC system
   ATP [cytosol] + H2O [cytosol] + 2 Citrate [extracellular space] + Fe3+ [extracellular space] → ADP [cytosol] + 2 Citrate [cytosol] + Fe3+ [cytosol] + H+ [cytosol] + Phosphate [cytosol]
   Genes: WP_090226846.1

12. D-fructose transport via PEP:Pyr PTS
   Phosphoenolpyruvate [cytosol] + D-Fructose [extracellular space] → D-Fructose 1-phosphate [cytosol] + Pyruvate [cytosol]
   Genes: WP_046477753.1

13. D-gluconate transport via proton symport, reversible
   D-Gluconate [extracellular space] + H+ [extracellular space] ⇌ D-Gluconate [cytosol] + H+ [cytosol]

14. Glycine transport via ABC system
   ATP [cytosol] + H2O [cytosol] + Glycine [periplasm] → ADP [cytosol] + Glycine [cytosol] + H+ [cytosol] + Phosphate [cytosol]
   Genes: WP_046475778.1 and WP_046479785.1 and WP_090227604.1 and WP_090227607.1

15. Glycine betaine transport via proton symport, reversible
   Glycine betaine [extracellular space] + H+ [extracellular space] ⇌ Glycine betaine [cytosol] + H+ [cytosol]
   Genes: WP_046477921.1

16. L lysine transport out via proton antiport reversible
   L-Lysine [cytosol] + H+ [extracellular space] → H+ [cytosol] + L-Lysine [extracellular space]
   Genes: WP_090226605.1

17. D malate transport in via proton symport
   H+ [extracellular space] + D-Malate [extracellular space] → H+ [cytosol] + D-Malate [cytosol]

18. MAN1P transport inout via proton symport
   H+ [extracellular space] + D-Mannose 1-phosphate [extracellular space] ⇌ H+ [cytosol] + D-Mannose 1-phosphate [cytosol]

19. Magnesium transport in/out via permease (no H+)
   Magnesium [extracellular space] → Magnesium [cytosol]
   Genes: WP_046476293.1 or WP_046479397.1

20. Manganese transport in via proton symport
   H+ [extracellular space] + Mn2+ [extracellular space] → H+ [cytosol] + Mn2+ [cytosol]

21. Ammonia ireversible transport (periplasm)
   H+ [periplasm] + Ammonium [periplasm] → H+ [cytosol] + Ammonium [cytosol]
   Genes: WP_046477089.1

22. Nitrate transport in via nitrite antiport
   Nitrite [cytosol] + Nitrate [extracellular space] → Nitrate [cytosol] + Nitrite [extracellular space]
   Genes: WP_090227952.1

23. Phosphate transport via ABC system, EC 3.6.3.27
   ATP [cytosol] + H2O [cytosol] + Phosphate [extracellular space] → ADP [cytosol] + H+ [cytosol] + 2 Phosphate [cytosol]
   Genes: WP_046480047.1 or (WP_046480045.1 and WP_046480047.1 and WP_090226807.1 and WP_090226811.1)

24. SKMt2
   H+ [extracellular space] + Shikimate [extracellular space] ⇌ H+ [cytosol] + Shikimate [cytosol]
   Genes: WP_046476363.1

25. Sulfate transport in via proton symport
   H+ [extracellular space] + Sulfate [extracellular space] → H+ [cytosol] + Sulfate [cytosol]
   Genes: WP_082101270.1 or WP_090228756.1

26. Sulfur diffusion
   Sulfur [extracellular space] ⇌ Sulfur [cytosol]
   Genes: none (spontaneous)

27. Tartrate/succinate antiporter
   Succinate [cytosol] + L-tartrate [extracellular space] ⇌ L-tartrate [cytosol] + Succinate [extracellular space]

28. Tetradecanoate transport via proton symport
   H+ [periplasm] + Tetradecanoate (n-C14:0) [periplasm] → H+ [cytosol] + Tetradecanoate (n-C14:0) [cytosol]
   Genes: WP_046480671.1

Genes: WP_090228485.1, WP_090230712.1, WP_046480671.1, WP_046478162.1, WP_082101128.1, WP_090225991.1, WP_090229010.1, WP_090226176.1, WP_090229439.1, WP_090226846.1, WP_046477753.1, WP_046475778.1, WP_046479785.1, WP_090227604.1, WP_090227607.1, WP_046477921.1, WP_090226605.1, WP_046476293.1, WP_046479397.1, WP_046477089.1, WP_090227952.1, WP_046480047.1, WP_046480045.1, WP_090226807.1, WP_090226811.1, WP_046476363.1, WP_082101270.1, WP_090228756.1

Subsystem: Transport